(S)-3-hydroxy-3-methylglutaryl-CoA degradation in Azospirillum thermophilum

Class: Metabolic intermediate metabolism. Proteins placed by automatic annotation (unreviewed entries).

Sub-pathway: acetoacetate from (S)-3-hydroxy-3-methylglutaryl-CoA
Step 1 of 1: hydroxymethylglutaryl-CoA lyase (EC 4.1.3.4). Genes: DEW08_02760 (A0A2S2CL69)
  (3S)-3-hydroxy-3-methylglutaryl-CoA = acetoacetate + acetyl-CoA [RHEA:24404]
